Gut microbiome atlas model msp_1326: Sulfur metabolism
Organism: unclassified Mitsuokella (metagenomic species pangenome msp_1326)
5 reactions.
The model file names no subsystems; reactions are grouped by the subsystem or pathway that their identifiers have in BiGG, VMH, KEGG or MetaCyc, so a group may be only a fragment of its pathway.

- H2O + 3-phosphoadenylylsulfate => Phosphate + H+ + APS in the cytosol. 3'-Phospho-5'-adenylyl sulfate 3'(2')-phosphohydrolase (EC 3.1.3.7), no gene assigned.
- APS + FADH2 => FAD + AMP + Sulfite in the cytosol. AMP,sulfite:(FAD) oxidoreductase (EC 1.8.99.2), no gene assigned.
- 3 NADPH + 4 H+ + Sulfite => 3 H2O + 3 NADP + H2S in the cytosol. hydrogen-sulfide:NADP+ oxidoreductase (EC 1.8.1.2, 1.8.2.2), no gene assigned.
- 6 H+ + Sulfite + 6 Reducedferredoxin => 3 H2O + H2S + 6 Oxidizedferredoxin in the cytosol. Hydrogen-sulfide:ferredoxin oxidoreductase (EC 1.8.7.1), no gene assigned.
- H2O + O2 + S => H+ + Sulfite in the cytosol. Sulfur:oxygen oxidoreductase (EC 1.13.11.18), no gene assigned.